# Pentose phosphate pathway - Leuconostoc gasicomitatum
KEGG pathway lgs00030
Organism: Leuconostoc gasicomitatum (Prokaryotes > Bacteria > Bacilli > Leuconostoc)
Genes are placed on KEGG's reference pathway by orthology. The organism may not use every step.
Class: Metabolism > Carbohydrate metabolism

[Pentose phosphate pathway, oxidative phase, glucose-6P => ribulose-5P (module M00006, complete in this genome)]
1. beta-D-Glucose 6-phosphate => D-Glucono-1,5-lactone 6-phosphate. beta-D-Glucose 6-phosphate + NADP+ <=> D-Glucono-1,5-lactone 6-phosphate + NADPH + H+ (R02736, EC 1.1.1.363, 1.1.1.49). Catalysed by glucose-6-phosphate 1-dehydrogenase: zwf (LEGAS_0183). Alternatively: beta-D-Glucose 6-phosphate + NAD+ <=> D-Glucono-1,5-lactone 6-phosphate + NADH + H+ (R10907, EC 1.1.1.363). Catalysed by glucose-6-phosphate 1-dehydrogenase: zwf.
2. D-Glucono-1,5-lactone 6-phosphate => 6-Phospho-D-gluconate. D-Glucono-1,5-lactone 6-phosphate + H2O <=> 6-Phospho-D-gluconate (R02035, EC 3.1.1.31). Catalysed by 6-phosphogluconolactonase: pgl (LEGAS_0074), pgl (LEGAS_0815).
3. 6-Phospho-D-gluconate => D-Ribulose 5-phosphate. 6-Phospho-D-gluconate + NADP+ <=> D-Ribulose 5-phosphate + CO2 + NADPH + H+ (R01528, EC 1.1.1.44). Catalysed by 6-phosphogluconate dehydrogenase: gnd2 (LEGAS_0931), gnd1 (LEGAS_1343). Alternatively: 6-Phospho-D-gluconate + NAD+ <=> D-Ribulose 5-phosphate + CO2 + NADH + H+ (R10221, EC 1.1.1.343). Catalysed by 6-phosphogluconate dehydrogenase: gnd2, gnd1.

[Pentose phosphate pathway (Pentose phosphate cycle) (module M00004, partly present)]
1. beta-D-Glucose 6-phosphate => D-Glucono-1,5-lactone 6-phosphate. Reaction R02736 (zwf), as in step 1 of module M00006. Alternatively: Reaction R10907 (zwf), as in step 1 of module M00006.
2. D-Glucono-1,5-lactone 6-phosphate => 6-Phospho-D-gluconate. Reaction R02035 (pgl), as in step 2 of module M00006.
3. 6-Phospho-D-gluconate => D-Ribulose 5-phosphate. Reaction R01528 (gnd2, gnd1), as in step 3 of module M00006. Alternatively: Reaction R10221 (gnd2, gnd1), as in step 3 of module M00006.
4. D-Ribulose 5-phosphate <=> D-Xylulose 5-phosphate (R01529, EC 5.1.3.1). Catalysed by ribulose-phosphate 3-epimerase: rpe (LEGAS_1286).
5. From the product of step 3: D-Ribulose 5-phosphate <=> D-Ribose 5-phosphate. D-Ribose 5-phosphate <=> D-Ribulose 5-phosphate (R01056, EC 5.3.1.6). Catalysed by ribose 5-phosphate isomerase A: rpiA2 (LEGAS_0031), rpiA1 (LEGAS_0275), rpiA3 (LEGAS_1232).
6. D-Ribose 5-phosphate + D-Xylulose 5-phosphate <=> Sedoheptulose 7-phosphate + D-Glyceraldehyde 3-phosphate. Sedoheptulose 7-phosphate + D-Glyceraldehyde 3-phosphate <=> D-Ribose 5-phosphate + D-Xylulose 5-phosphate (R01641, EC 2.2.1.1). Catalysed by transketolase: tkt (LEGAS_1114).
7. Sedoheptulose 7-phosphate + D-Glyceraldehyde 3-phosphate <=> D-Erythrose 4-phosphate + D-Fructose 6-phosphate. Reaction R08575. No gene is listed for this step.
8. D-Erythrose 4-phosphate + D-Xylulose 5-phosphate <=> D-Fructose 6-phosphate + D-Glyceraldehyde 3-phosphate. D-Fructose 6-phosphate + D-Glyceraldehyde 3-phosphate <=> D-Erythrose 4-phosphate + D-Xylulose 5-phosphate (R01067, EC 2.2.1.1). Catalysed by transketolase: tkt.
9. D-Fructose 6-phosphate <=> alpha-D-Glucose 6-phosphate. alpha-D-Glucose 6-phosphate <=> D-Fructose 6-phosphate (R13199, EC 5.3.1.9). Catalysed by glucose-6-phosphate isomerase: pgi (LEGAS_1623).
10. alpha-D-Glucose 6-phosphate <=> beta-D-Glucose 6-phosphate (R02739, EC 5.3.1.9). Catalysed by glucose-6-phosphate isomerase: pgi.

[Further reactions]
  D-Fructose 1,6-bisphosphate <=> D-Glyceraldehyde 3-phosphate. D-Fructose 1,6-bisphosphate <=> Glycerone phosphate + D-Glyceraldehyde 3-phosphate (R01068, EC 4.1.2.13). Catalysed by fructose-bisphosphate aldolase, class II: fba (LEGAS_0269).
  D-Ribose 5-phosphate <=> 5-Phospho-alpha-D-ribose 1-diphosphate. ATP + D-Ribose 5-phosphate <=> AMP + 5-Phospho-alpha-D-ribose 1-diphosphate (R01049, EC 2.7.6.1). Catalysed by ribose-phosphate pyrophosphokinase: prs1 (LEGAS_0307), prs2 (LEGAS_1175).
  2-Dehydro-3-deoxy-D-gluconate => 2-Dehydro-3-deoxy-6-phospho-D-gluconate. ATP + 2-Dehydro-3-deoxy-D-gluconate <=> ADP + 2-Dehydro-3-deoxy-6-phospho-D-gluconate (R01541, EC 2.7.1.45). Catalysed by 2-dehydro-3-deoxygluconokinase: kdgK (LEGAS_1365).
  D-Xylulose 5-phosphate => D-Glyceraldehyde 3-phosphate. D-Xylulose 5-phosphate + Orthophosphate <=> Acetyl phosphate + D-Glyceraldehyde 3-phosphate + H2O (R01621, EC 4.1.2.9). Catalysed by xylulose-5-phosphate/fructose-6-phosphate phosphoketolase: xfp (LEGAS_0303).
  alpha-D-Glucose 6-phosphate <=> beta-D-Fructose 6-phosphate (R02740, EC 5.3.1.9). Catalysed by glucose-6-phosphate isomerase: pgi.
  D-Gluconic acid => 6-Phospho-D-gluconate. ATP + D-Gluconic acid <=> ADP + 6-Phospho-D-gluconate (R01737, EC 2.7.1.12). Catalysed by gluconokinase: gntK (LEGAS_1342).
  D-Ribose <=> D-Ribose 5-phosphate. ATP + D-Ribose <=> ADP + D-Ribose 5-phosphate (R01051, EC 2.7.1.15). Catalysed by ribokinase: rbsK1 (LEGAS_0030), rbsK2 (LEGAS_1181).
  alpha-D-Ribose 1-phosphate <=> D-Ribose 5-phosphate (R01057, EC 5.4.2.2). Catalysed by phosphoglucomutase: pgm (LEGAS_0668).
  Deoxyribose <=> 2-Deoxy-D-ribose 5-phosphate. 2-Deoxy-D-ribose 5-phosphate + ADP <=> Deoxyribose + ATP (R02750, EC 2.7.1.15). Catalysed by ribokinase: rbsK1, rbsK2.

[Modules complete in this genome]
  PRPP biosynthesis, ribose-5P => PRPP (M00005)
  Pentose phosphate pathway, oxidative phase, glucose-6P => ribulose-5P (M00006)
